A KEGG organism pathway
Organism: Modestobacter sp. L9-4 (Prokaryotes > Bacteria > Actinomycetota > Modestobacter)
Genes are placed on KEGG's reference pathway by orthology. The organism may not use every step.
Only part of this genome's gene assignments is listed here.

Genes
- secA (KUM42_06315): preprotein translocase subunit SecA [K03070; EC 7.4.2.8]
- secE (KUM42_07370): preprotein translocase subunit SecE [K03073]
- secF (KUM42_19140): preprotein translocase subunit SecF [K03074]
- secG (KUM42_02655): preprotein translocase subunit SecG [K03075]
- secY (KUM42_07190): preprotein translocase subunit SecY [K03076]
- ffh (KUM42_05075): signal recognition particle subunit SRP54 [K03106; EC 3.6.5.4]
- ftsY (KUM42_05110): fused signal recognition particle receptor [K03110]
- tatA (KUM42_00630): sec-independent protein translocase protein TatA [K03116]
- tatC (KUM42_00625): sec-independent protein translocase protein TatC [K03118]
- yajC (KUM42_19130): preprotein translocase subunit YajC [K03210]
- yidC (KUM42_10425): YidC/Oxa1 family membrane protein insertase [K03217]
- yidC (KUM42_11325): YidC/Oxa1 family membrane protein insertase [K03217]

Name of this pathway: Bacterial secretion system - Modestobacter sp. L9-4
KEGG pathway mom03070
Class: Environmental Information Processing > Membrane transport
